A KEGG organism pathway
Organism: Candidatus Nitrosotenuis sp. DW1 (Prokaryotes > Archaea > Nitrososphaerota > Nitrosotenuis)
Genes are placed on KEGG's reference pathway by orthology. The organism may not use every step.

## Reaction sequence 1
Step 1: 5-Amino-6-(1-D-ribitylamino)uracil => 5-Amino-5-(4-hydroxybenzyl)-6-(D-ribitylimino)-5,6-dihydrouracil. 5-Amino-6-(1-D-ribitylamino)uracil + L-Tyrosine + S-Adenosyl-L-methionine <=> 5-Amino-5-(4-hydroxybenzyl)-6-(D-ribitylimino)-5,6-dihydrouracil + Iminoglycine + L-Methionine + 5'-Deoxyadenosine (R12161, EC 2.5.1.147). Catalysed by 5-amino-6-(D-ribitylamino)uracil---L-tyrosine 4-hydroxyphenyl transferase: cofH (DSQ19_03440).
Step 2: 5-Amino-5-(4-hydroxybenzyl)-6-(D-ribitylimino)-5,6-dihydrouracil => 7,8-Didemethyl-8-hydroxy-5-deazariboflavin. 5-Amino-5-(4-hydroxybenzyl)-6-(D-ribitylimino)-5,6-dihydrouracil + S-Adenosyl-L-methionine <=> 7,8-Didemethyl-8-hydroxy-5-deazariboflavin + Ammonia + L-Methionine + 5'-Deoxyadenosine (R12162, EC 4.3.1.32). Catalysed by 7,8-didemethyl-8-hydroxy-5-deazariboflavin synthase: DSQ19_03445.
Step 3: New starting compound: (2S)-2-Phospholactate => (2S)-Lactyl-2-diphospho-5'-guanosine. (2S)-2-Phospholactate + GTP <=> (2S)-Lactyl-2-diphospho-5'-guanosine + Diphosphate (R09397, EC 2.7.7.68). Catalysed by 2-phospho-L-lactate/phosphoenolpyruvate guanylyltransferase: cofC (DSQ19_03540).
Step 4: (2S)-Lactyl-2-diphospho-5'-guanosine + 7,8-Didemethyl-8-hydroxy-5-deazariboflavin => Coenzyme F420-0. 7,8-Didemethyl-8-hydroxy-5-deazariboflavin + (2S)-Lactyl-2-diphospho-5'-guanosine <=> Coenzyme F420-0 + GMP (R09398, EC 2.7.8.28). Catalysed by LPPG:FO 2-phospho-L-lactate transferase: DSQ19_03545.
Step 5: Coenzyme F420-0 => Coenzyme F420-1. Coenzyme F420-0 + GTP + L-Glutamate <=> Coenzyme F420-1 + GDP + Orthophosphate (R09399, EC 6.3.2.31). Catalysed by coenzyme F420-0:L-glutamate ligase / coenzyme F420-1:gamma-L-glutamate ligase: cofE (DSQ19_03755).
Step 6: Coenzyme F420-1 => Coenzyme F420. Coenzyme F420-1 + GTP + L-Glutamate <=> Coenzyme F420 + GDP + Orthophosphate (R09400, EC 6.3.2.34). Catalysed by coenzyme F420-0:L-glutamate ligase / coenzyme F420-1:gamma-L-glutamate ligase: cofE.

## Reaction sequence 2 (genes listed for only part of it)
Step 1: 3-Phospho-D-glycerate => 3-Phosphonooxypyruvate. 3-Phospho-D-glycerate + NAD+ <=> 3-Phosphonooxypyruvate + NADH + H+ (R01513, EC 1.1.1.95). Catalysed by D-3-phosphoglycerate dehydrogenase / 2-oxoglutarate reductase: DSQ19_07145.
Step 2: 3-Phosphonooxypyruvate => O-Phospho-L-serine. Reaction R04173. No gene is listed for this step.
Step 3: O-Phospho-L-serine => L-Serine. O-Phospho-L-serine + H2O <=> L-Serine + Orthophosphate (R00582, EC 3.1.3.3). Catalysed by phosphoserine phosphatase: serB (DSQ19_03750).

## Further reactions
Glycine => L-Serine. 5,10-Methylenetetrahydrofolate + Glycine + H2O <=> Tetrahydrofolate + L-Serine (R00945, EC 2.1.2.1). Catalysed by glycine hydroxymethyltransferase: DSQ19_10495.
D-Glycerate => 2-Phospho-D-glycerate. D-Glycerate + ATP <=> 2-Phospho-D-glycerate + ADP (R08572, EC 2.7.1.165). Catalysed by glycerate 2-kinase: DSQ19_06360.
2-Phospho-D-glycerate <=> Phosphoenolpyruvate. 2-Phospho-D-glycerate <=> Phosphoenolpyruvate + H2O (R00658, EC 4.2.1.11). Catalysed by enolase 1/2/3: DSQ19_01745.
Oxaloacetate => (S)-Malate. (S)-Malate + NAD+ <=> Oxaloacetate + NADH + H+ (R00342, EC 1.1.1.37). Catalysed by malate dehydrogenase: DSQ19_01005, DSQ19_01860.
5-Methyl-5,6,7,8-tetrahydromethanopterin + Coenzyme M <=> 2-(Methylthio)ethanesulfonate. 5-Methyl-5,6,7,8-tetrahydromethanopterin + Coenzyme M + 2 Sodium cation(side 1) <=> 5,6,7,8-Tetrahydromethanopterin + 2-(Methylthio)ethanesulfonate + 2 Sodium cation(side 2) (R04347, EC 7.2.1.4). Catalysed by tetrahydromethanopterin S-methyltransferase subunit A: DSQ19_00180.
Acetate <=> Acetyl-CoA. ATP + Acetate + CoA <=> AMP + Diphosphate + Acetyl-CoA (R00235, EC 6.2.1.1). Catalysed by acetyl-CoA synthetase: DSQ19_05175.
(2R)-3-Sulfolactate => 3-Sulfopyruvate. (2R)-3-Sulfolactate + NAD+ <=> 3-Sulfopyruvate + NADH + H+ (R07136, EC 1.1.1.37). Catalysed by malate dehydrogenase: DSQ19_01005, DSQ19_01860.
3-Sulfopyruvate => Sulfoacetaldehyde. 3-Sulfopyruvate <=> Sulfoacetaldehyde + CO2 (R05774, EC 4.1.1.79). Catalysed by sulfopyruvate decarboxylase subunit beta: DSQ19_09565.
Glycerone phosphate <=> D-Fructose 1,6-bisphosphate. D-Fructose 1,6-bisphosphate <=> Glycerone phosphate + D-Glyceraldehyde 3-phosphate (R01068, EC 4.1.2.13). Catalysed by fructose 1,6-bisphosphate aldolase/phosphatase: DSQ19_06045; fructose-bisphosphate aldolase / 2-amino-3,7-dideoxy-D-threo-hept-6-ulosonate synthase: DSQ19_02830.
D-Fructose 1,6-bisphosphate => D-Fructose 6-phosphate. D-Fructose 1,6-bisphosphate + H2O <=> D-Fructose 6-phosphate + Orthophosphate (R00762, EC 3.1.3.11). Catalysed by fructose 1,6-bisphosphate aldolase/phosphatase: DSQ19_06045.
Methane => Methanol. Methane + Hydroquinone + Oxygen <=> Methanol + Quinone + H2O (R09518, EC 1.14.18.3). Catalysed by methane/ammonia monooxygenase subunit C: DSQ19_08470.
L-Serine => 5,10-Methylenetetrahydromethanopterin. L-Serine + 5,6,7,8-Tetrahydromethanopterin <=> 5,10-Methylenetetrahydromethanopterin + Glycine + H2O (R09099, EC 2.1.2.1). Catalysed by glycine hydroxymethyltransferase: DSQ19_10495.
2-Phospho-D-glycerate <=> 3-Phospho-D-glycerate (R01518, EC 5.4.2.11, 5.4.2.12). Catalysed by 2,3-bisphosphoglycerate-dependent phosphoglycerate mutase: DSQ19_09490; 2,3-bisphosphoglycerate-independent phosphoglycerate mutase: DSQ19_02750.
Phosphoenolpyruvate => Enolpyruvoyl-2-diphospho-5'-guanosine. Phosphoenolpyruvate + GTP <=> Enolpyruvoyl-2-diphospho-5'-guanosine + Diphosphate (R12646, EC 2.7.7.105). Catalysed by 2-phospho-L-lactate/phosphoenolpyruvate guanylyltransferase: cofC.
Enolpyruvoyl-2-diphospho-5'-guanosine + 7,8-Didemethyl-8-hydroxy-5-deazariboflavin => Dehydro coenzyme F420-0. Enolpyruvoyl-2-diphospho-5'-guanosine + 7,8-Didemethyl-8-hydroxy-5-deazariboflavin <=> GMP + Dehydro coenzyme F420-0 (R12648, EC 2.7.8.28). Catalysed by LPPG:FO 2-phospho-L-lactate transferase: DSQ19_03545.
Links Coenzyme M + 5-Methyl-H4SPT and 2-(Methylthio)ethanesulfonate + Tetrahydrosarcinapterin. 5-Methyl-H4SPT + Coenzyme M + 2 Sodium cation(side 1) <=> Tetrahydrosarcinapterin + 2-(Methylthio)ethanesulfonate + 2 Sodium cation(side 2) (R12291, EC 7.2.1.4). Catalysed by tetrahydromethanopterin S-methyltransferase subunit A: DSQ19_00180.

## Compounds on the reference map, across all species
CO2; Pyruvate; Acetyl-CoA; Acetate; Oxaloacetate; Glycine; Glyoxylate; Formate; L-Serine; Formaldehyde; Phosphoenolpyruvate; L-Tyrosine; D-Fructose 6-phosphate; Tetrahydrofolate; Glycerone phosphate; D-Glyceraldehyde 3-phosphate; Methanol; 5,10-Methylenetetrahydrofolate; (S)-Malate; Hydroxypyruvate; Glycerone; 3-Phospho-D-glycerate; D-Ribulose 5-phosphate; Methylamine; Acetyl phosphate; D-Xylulose 5-phosphate; CO; D-Glycerate; 2-Oxoadipate; D-Fructose 1,6-bisphosphate; Tyramine; Dimethylamine; Trimethylamine; Sulfoacetaldehyde; 2-Phospho-D-glycerate; Methanofuran; Coenzyme F420; Formylmethanofuran; O-Phospho-L-serine; S-Formylglutathione; N-Methyl-L-glutamate; Reduced coenzyme F420; Trimethylamine N-oxide; 5,6,7,8-Tetrahydromethanopterin; 5-Formyl-5,6,7,8-tetrahydromethanopterin; Methane; 3-Phosphonooxypyruvate; Coenzyme M; 2-(Methylthio)ethanesulfonate; 5,10-Methenyltetrahydromethanopterin; L-Malyl-CoA; 5,10-Methylenetetrahydromethanopterin; 5-Methyl-5,6,7,8-tetrahydromethanopterin; Coenzyme B; 5-Amino-6-(1-D-ribitylamino)uracil; Coenzyme M 7-mercaptoheptanoylthreonine-phosphate heterodisulfide; 3-Sulfopyruvate; D-arabino-Hex-3-ulose 6-phosphate; (2R)-O-Phospho-3-sulfolactate; (2R)-3-Sulfolactate; S-(Hydroxymethyl)glutathione; (R)-(Homo)2-citrate; 2-Oxopimelate; 2-Oxosuberate; 7-Oxoheptanoic acid; 7-Mercaptoheptanoic acid; 7-Mercaptoheptanoylthreonine; (-)-threo-Iso(homo)2-citrate; (R)-(Homo)3-citrate; (-)-threo-Iso(homo)3-citrate; 5-Methyl-H4SPT; Tetrahydrosarcinapterin; Coenzyme F420-3; Coenzyme F420-1; Coenzyme F420-0; 7,8-Didemethyl-8-hydroxy-5-deazariboflavin; (2S)-Lactyl-2-diphospho-5'-guanosine; (2S)-2-Phospholactate; cis-(Homo)2-aconitate; cis-(Homo)3-aconitate; gamma-Glutamyltyramine; (5-Formylfuran-3-yl)methyl phosphate; [5-(Aminomethyl)furan-3-yl]methyl phosphate; [5-(Aminomethyl)furan-3-yl]methyl diphosphate; (4-{4-[2-(gamma-L-Glutamylamino)ethyl]phenoxymethyl}furan-2-yl)methanamine; 5-Amino-5-(4-hydroxybenzyl)-6-(D-ribitylimino)-5,6-dihydrouracil; Dehydro coenzyme F420-0; Enolpyruvoyl-2-diphospho-5'-guanosine

This pathway is Methane metabolism - Candidatus Nitrosotenuis sp. DW1.
KEGG pathway niu00680
Class: Metabolism > Energy metabolism

Methane is metabolized principally by methanotrophs and methanogens in the global carbon cycle. Methanotrophs consume methane as the only source of carbon, while methanogens produce methane as a metabolic byproduct. Methylotrophs, which are microorganisms that can obtain energy for growth by oxidizing one-carbon compounds, such as methanol and methane, are situated between methanotrophs and methanogens. Methanogens can obtain energy for growth by converting a limited number of substrates to methane under anaerobic conditions. Three types of methanogenic pathways are known: CO2 to methane, methanol to methane, and acetate to methane. Methanogens use 2-mercaptoethanesulfonate (CoM; coenzyme M) as the terminal methyl carrier in methanogenesis and have four enzymes for CoM biosynthesis. Coenzyme B-Coenzyme M heterodisulfide reductase (Hdr), requiring for the final reaction steps of methanogenic pathway, is divided into two types: cytoplasmic HdrABC in most methanogens and membrane-bound HdrED in Methanosarcina species. In methanotrophs and methyltrophs methane is oxidized to form formaldehyde, which is at the diverging point for further oxidation to CO2 for energy source and assimilation for biosynthesis. There are three pathways that convert formaldehyde to C2 or C3 compounds: serine pathway, ribulose monophosphate pathway, and xylulose monophosphate pathway. The first two pathways are found in prokaryotes and the third is found in yeast. As a special case of methylotrophs, various amines can be used as carbon sources in trimethylamine metabolism.

## Modules complete in this genome
F420 biosynthesis, archaea (M00378)

## Related pathways
Glycolysis / Gluconeogenesis; Pentose phosphate pathway; Glycine, serine and threonine metabolism; Lysine biosynthesis; Glyoxylate and dicarboxylate metabolism; Other carbon fixation pathways; Riboflavin metabolism; Folate biosynthesis; Nitrogen metabolism; Sulfur metabolism
